# Oxidative phosphorylation - Parasphingorhabdus halotolerans
KEGG pathway phao00190
Organism: Parasphingorhabdus halotolerans (Prokaryotes > Bacteria > Alphaproteobacteria > Parasphingorhabdus)
Genes are placed on KEGG's reference pathway by orthology. The organism may not use every step.
Class: Metabolism > Energy metabolism

Reactions
- Succinate + Quinone => Fumarate + Hydroquinone. Quinone + Succinate <=> Hydroquinone + Fumarate (R02164, EC 1.3.5.1). Catalysed by succinate dehydrogenase flavoprotein subunit: HF685_04250; succinate dehydrogenase iron-sulfur subunit: HF685_10035; succinate dehydrogenase cytochrome b subunit: sdhC (HF685_04260); succinate dehydrogenase membrane anchor subunit: sdhD (HF685_04255).
- Ubiquinone + NADH + H+ => Ubiquinol + NAD+. Ubiquinone + NADH + H+ + 4 H+ <=> Ubiquinol + NAD+ + 4 H+ (R11945, EC 7.1.1.2). Catalysed by NADH-quinone oxidoreductase subunit A: HF685_01110; NADH-quinone oxidoreductase subunit B: HF685_01115; NADH-quinone oxidoreductase subunit C: HF685_01120; NADH-quinone oxidoreductase subunit D: HF685_01125; NADH-quinone oxidoreductase subunit E: HF685_01130; NADH-quinone oxidoreductase subunit F: nuoF (HF685_01140); NADH-quinone oxidoreductase subunit G: HF685_01150; NADH-quinone oxidoreductase subunit H: nuoH (HF685_01155); NADH-quinone oxidoreductase subunit I: nuoI (HF685_01160); NADH-quinone oxidoreductase subunit J: HF685_01165; NADH-quinone oxidoreductase subunit K: nuoK (HF685_01170); NADH-quinone oxidoreductase subunit L: nuoL (HF685_01175); NADH-quinone oxidoreductase subunit M: HF685_01180; NADH-quinone oxidoreductase subunit N: nuoN (HF685_01185).

Other genes on the map
- HF685_00480: FAD-dependent oxidoreductase [K03885; EC 1.6.5.9]
- petA (HF685_03420): ubiquinol-cytochrome c reductase iron-sulfur subunit [K00411; EC 7.1.1.8]
- HF685_03415: cytochrome b [K00412]
- HF685_03410: cytochrome c1 [K00413]
- HF685_14720: protoheme IX farnesyltransferase [K02257; EC 2.5.1.141]
- cyoD (HF685_14270): cytochrome o ubiquinol oxidase subunit IV [K02300]
- HF685_14735: cytochrome c oxidase subunit 3 [K02276; EC 7.1.1.9]
- ctaD (HF685_14715): cytochrome c oxidase subunit I [K02274; EC 7.1.1.9]
- coxB (HF685_14710): cytochrome c oxidase subunit II [K02275; EC 7.1.1.9]
- HF685_14730: cytochrome c oxidase assembly protein [K02258]
- HF685_10075: heme A synthase [K02259; EC 1.17.99.9]
- ccoO (HF685_15515): cytochrome-c oxidase, cbb3-type subunit II [K00405]
- HF685_15520: cbb3-type cytochrome c oxidase subunit 3 [K00407]
- ccoP (HF685_15525): cytochrome-c oxidase, cbb3-type subunit III [K00406]
- cyoC (HF685_14265): cytochrome o ubiquinol oxidase subunit III [K02299]
- cyoB (HF685_14260): cytochrome o ubiquinol oxidase subunit I [K02298; EC 7.1.1.3]
- cyoA (HF685_14255): ubiquinol oxidase subunit II [K02297; EC 7.1.1.3]
- HF685_07830: hypothetical protein [K08738]
- HF685_09610: c-type cytochrome [K08738]
- HF685_09835: cytochrome c family protein [K08738]
- HF685_15205: cytochrome c family protein [K08738]
- HF685_06590: F0F1 ATP synthase subunit alpha [K02111; EC 7.1.2.2, 7.2.2.1]
- atpD (HF685_06600): F0F1 ATP synthase subunit beta [K02112; EC 7.1.2.2, 7.2.2.1]
- HF685_06595: F0F1 ATP synthase subunit gamma [K02115]
- HF685_06585: F0F1 ATP synthase subunit delta [K02113]
- HF685_06605: ATP synthase F1 subunit epsilon [K02114]
- HF685_00515: F0F1 ATP synthase subunit A [K02108]
- HF685_00525: ATPase [K02109]
- HF685_00530: hypothetical protein [K02109]
- HF685_00520: F0F1 ATP synthase subunit C [K02110]
- ppa (HF685_11305): inorganic diphosphatase [K01507; EC 3.6.1.1]
- HF685_15890: RNA degradosome polyphosphate kinase [K00937; EC 2.7.4.1]

Modules complete in this genome
- NADH:quinone oxidoreductase, prokaryotes (M00144)
- Succinate dehydrogenase, prokaryotes (M00149)
- Cytochrome bc1 complex respiratory unit (M00151)
- Cytochrome c oxidase, prokaryotes (M00155)
- Cytochrome o ubiquinol oxidase (M00417)
- F-type ATPase, prokaryotes and chloroplasts (M00157)
